Organism: Danio rerio
Source: CellChatDB

Ligand -> receptor pairs (+ joins subunits):
sema7a -> plxnc1 (cell-cell contact; PMID 27533782)
sema7a -> ITGB1_ITGA1 (cell-cell contact; PMID 22325954)

Ligand-side genes: sema7a
Receptor genes: ITGB1_ITGA1; plxnc1

Signalling family: SEMA7 signalling